Bacteriochlorophyll biosynthesis (light-independent) in Roseicyclus elongatus DSM 19469

Class: Porphyrin-containing compound metabolism. Proteins placed by automatic annotation (unreviewed entries).

Member: ferredoxin:protochlorophyllide reductase (ATP-dependent) (EC 1.3.7.7). Genes: bchB (roselon_01097, W8RQR6), bchN (roselon_01096, W8RR05), bchL (roselon_01100, W8S051)
  chlorophyllide a + oxidized 2[4Fe-4S]-[ferredoxin] + 2 ADP + 2 phosphate = protochlorophyllide a + reduced 2[4Fe-4S]-[ferredoxin] + 2 ATP + 2 H2O [RHEA:28202]
Member: magnesium-protoporphyrin IX monomethyl ester (oxidative) cyclase (EC 1.14.13.81). Genes: acsF (roselon_01108, W8SLV0)
  Mg-protoporphyrin IX 13-monomethyl ester + 3 NADPH + 3 O2 + 2 H(+) = 3,8-divinyl protochlorophyllide a + 3 NADP(+) + 5 H2O [RHEA:33235]
